Ubiquinone and other terpenoid-quinone biosynthesis in Mycobacterium sp. JS623
Subsystem of KBase model GCF_000328565.1, a genome-scale metabolic model of Mycobacterium sp. JS623. It holds 16 reactions and 14 genes.
The model file names no subsystems; reactions are grouped by the subsystem or pathway that their identifiers have in BiGG, VMH, KEGG or MetaCyc, so a group may be only a fragment of its pathway.

1. rxn03397_c0, EC 2.1.1.201
   S-Adenosyl-L-methionine + 2-Octaprenyl-6-methoxy-1,4-benzoquinone -> S-Adenosyl-homocysteine + H+ + 2-Octaprenyl-3-methyl-6-methoxy-1,4-benzoquinone  (cytosol)
   Genes: MYCSM_RS01515

2. 2-Octaprenyl-3-methyl-6-methoxy-1,4-benzoquinone ,NADPH2:oxygen oxidoreductase, EC 1.14.13.-
   NADPH + O2 + H+ + 2-Octaprenyl-3-methyl-6-methoxy-1,4-benzoquinone -> H2O + NADP + 2-Octaprenyl-3-methyl-5-hydroxy-6-methoxy-1,4-benzoquinone  (cytosol)

3. 3-demethylubiquinone-9 3-o-methyltransferase, EC 2.1.1.64
   S-Adenosyl-L-methionine + 2-Octaprenyl-3-methyl-5-hydroxy-6-methoxy-1,4-benzoquinone -> S-Adenosyl-homocysteine + H+ + Ubiquinone-8  (cytosol)

4. L-Tyrosine:2-oxoglutarate aminotransferase, EC 2.6.1.1, 2.6.1.5, 2.6.1.57
   2-Oxoglutarate + L-Tyrosine <-> L-Glutamate + p-hydroxyphenylpyruvate  (cytosol)
   Genes: (MYCSM_RS29805 and MYCSM_RS01720 and MYCSM_RS29745) or (MYCSM_RS29715 and MYCSM_RS14275)

5. rxn04674, EC 2.1.1.163
   S-Adenosyl-L-methionine + Demethylphylloquinone -> S-Adenosyl-homocysteine + H+ + Vitamin K1  (cytosol)
   Genes: MYCSM_RS01515 or MYCSM_RS01515

6. Chorismate hydroxymutase, EC 5.4.4.2, 5.4.99.6
   Chorismate <-> Isochorismate  (cytosol)
   Genes: MYCSM_RS06880

7. 2-succinyl-5-enolpyruvyl-6-hydroxy-3-cyclohexene-1-carboxylate synthase, EC 2.2.1.9
   2-Oxoglutarate + H+ + Isochorismate -> CO2 + 2-Succinyl-5-enolpyruvyl-6-hydroxy-3-cyclohexene-1-carboxylate  (cytosol)
   Genes: MYCSM_RS03315

8. 2-succinyl-6-hydroxy-2,4-cyclohexadiene-1-carboxylate synthase, EC 4.2.99.20
   2-Succinyl-5-enolpyruvyl-6-hydroxy-3-cyclohexene-1-carboxylate -> Pyruvate + SHCHC  (cytosol)
   Genes: MYCSM_RS03305

9. (1R,6R)-6-hydroxy-2-succinylcyclohexa-2,4-diene-1-carboxylate hydrolyase (2-succinylbenzoate-forming), EC 4.2.1.113
   SHCHC -> H2O + Succinylbenzoate  (cytosol)
   Genes: MYCSM_RS03280

10. O-Succinylbenzoate:CoA ligase (AMP-forming), EC 6.2.1.26
   ATP + CoA + Succinylbenzoate -> PPi + AMP + H+ + Succinylbenzoyl-CoA  (cytosol)
   Genes: MYCSM_RS03180

11. O-Succinylbenzoyl-CoA 1,4-dihydroxy-2-naphthoate-lyase, EC 4.1.3.36
   Succinylbenzoyl-CoA -> CoA + 1-4-Dihydroxy-2-naphthoate  (cytosol)
   Genes: MYCSM_RS03225 and MYCSM_RS22610 and MYCSM_RS22560

12. 4-(2-carboxyphenyl)-4-oxobutanoyl-CoA dehydratase (cyclizing), EC 4.1.3.36
   H+ + Succinylbenzoyl-CoA -> H2O + 1,4-Dihydroxy-2-naphthoyl-CoA  (cytosol)
   Genes: MYCSM_RS03225 and MYCSM_RS22610 and MYCSM_RS22560

13. S-adenosyl-L-methionine:3-(all-trans-octaprenyl)benzene-1,2-diol 2-O-methyltransferase, EC 2.1.1.222
   S-Adenosyl-L-methionine + 2-Octaprenyl-6-hydroxyphenol -> S-Adenosyl-homocysteine + H+ + 2-Octaprenyl-6-methoxyphenol  (cytosol)

14. chorismate pyruvate-lyase (4-hydroxybenzoate-forming), EC 4.1.3.40
   Chorismate -> Pyruvate + 4-Hydroxybenzoate  (cytosol)

15. all-trans-octaprenyl-diphosphate:4-hydroxybenzoate 3-octaprenyltransferase, EC 2.5.1.-, 2.5.1.39
   4-Hydroxybenzoate + Farnesylfarnesylgeraniol -> PPi + H+ + 3-Octaprenyl-4-hydroxybenzoate  (cytosol)

16. 3-octaprenyl-4-hydroxybenzoate carboxy-lyase, EC 4.1.1.-
   H+ + 3-Octaprenyl-4-hydroxybenzoate -> CO2 + 2-Octaprenylphenol  (cytosol)

Genes: MYCSM_RS03225, MYCSM_RS22610, MYCSM_RS22560, MYCSM_RS01515, MYCSM_RS03305, MYCSM_RS29805, MYCSM_RS01720, MYCSM_RS29745, MYCSM_RS29715, MYCSM_RS14275, MYCSM_RS03315, MYCSM_RS03180, MYCSM_RS06880, MYCSM_RS03280